TCA cycle, glyoxylate bypass in Sandaracinobacteroides saxicola M6

Genome GCF_014117445.1 (Alphaproteobacteria); 2 of 2 orthologous groups present.

- AceA, Isocitrate lyase (COG2224; EC 4.1.3.1): H3309_RS04545 (WP_182297578.1, 427 aa)
- AceB, Malate synthase (COG2225; EC 2.3.3.9): H3309_RS04535 (WP_182297577.1, 525 aa)
